# SRRM2
Organism: Homo sapiens

Predicted complexes listed under this subunit:
RNPS1, SRRM2 [hu.MAP2]
RSBN1L, SRRM2 [hu.MAP3]
SRSF11, SRRM2 [hu.MAP3]
RNPS1, ACIN1, SRRM2 [hu.MAP2]
RNPS1, GPATCH8, ACIN1, SRRM2 [hu.MAP2]
PRPF40A, SRSF11, ARGLU1, SRRM2 [hu.MAP3]
SRSF10, TRA2B, TRA2A, SRSF7, SRRM2 [hu.MAP2]
ZRANB2, SRSF11, RP9, ARGLU1, SRRM2 [hu.MAP3]
PRPF40A, TRA2B, SRSF11, ARGLU1, SRRM2 [hu.MAP3]
YWHAB, CSNK2A1, RNPS1, SRRM2 [CFinder, Compleat]
ZRANB2, SRSF11, RP9, ARGLU1, NFKBIL1, SRRM2 [hu.MAP3]
PRPF40A, ZRANB2, TRA2B, SRSF11, SRRM1, SRRM2 [hu.MAP3]
PRPF40A, RBM25, SRSF11, ARGLU1, PUF60, SRRM2 [hu.MAP3]
RBM25, SMN1, SRRM1, STAG2, RBM14, SRRM2 [Havugimana2012]
EEF1B2, EEF1G, EEF1D, EEF1A2, SRRM2 [Compleat, NetworkBlast]
GATA4, SUZ12, EZH2, PAPOLG, SRRM2, MTF2 [Compleat, NetworkBlast]
PRPF40A, RBM25, CSNK2A1, SRSF11, JMJD6, NKAP, ZCCHC17, ARGLU1, PHRF1, NFKBIL1, PUF60, SRRM2 [hu.MAP3]
SAP18, RNPS1, ZC3H14, ZC3H18, CLASRP, SNIP1, PNN, CWC22, GPATCH8, ACIN1, SRRM2, LUC7L2, CCDC9 [hu.MAP2]
PRPF40A, SNRNP70, NCAM1, RBM25, SUB1, PYCR3, PITRM1, XPNPEP1, ARGLU1, PUF60, DDX41, SRRM2 [Compleat, NetworkBlast]
PRPF40A, SNRNP70, NCAM1, RBM25, SUB1, RNPS1, PYCR3, PITRM1, NKAP, XPNPEP1, PUF60, DDX41, SRRM2 [Compleat, NetworkBlast]
PRPF40A, RBM25, CSNK2A1, SRSF11, NKAPL, ARL6IP4, JMJD6, NKAP, RSRC1, USP42, ZCCHC17, ARGLU1, CWC25, PHRF1, PUF60, DDX41, SRRM2 [hu.MAP3]
SRSF10, CLK1, CLK2, CLK3, TRA2B, SRSF3, SRSF1, SRSF4, SRSF9, SRSF5, SRSF6, TRA2A, SRSF7, SRRM1, SREK1, SRSF12, SRSF8, RALY, SRRM2 [hu.MAP2]
SRSF10, CLK2, CLK3, TRA2B, SRSF3, SRSF1, SRSF4, SRSF9, SRSF5, SRSF6, PPIG, TRA2A, SAFB2, SRSF7, SRRM1, PPHLN1, SRSF12, SRSF8, SRRM2 [hu.MAP2]
USP9Y, SRSF10, CLK1, CLK2, CLK3, TRA2B, SRSF3, SRSF1, SRSF4, SRSF9, SRSF5, SRSF6, PPIG, TRA2A, SRSF7, PABPN1, SRRM1, PPHLN1, SRSF12, YTHDC1, TTC14, SRSF8, SLTM, MKRN1, SRRM2 [hu.MAP2]
C1orf226, EPB41L2, NOS1AP, PRPF40A, ZRANB2, RBM25, CSNK2A1, AKAP17A, SRSF11, NOLC1, RNPS1, DDX60L, NKAPL, ARL6IP4, JMJD6, RSBN1L, NKAP, VANGL1, ZCCHC10, NAF1, RSRC1, PNN, EPB41L1, USP42, CWC22, ZCCHC17, ARGLU1, CWC25, PHRF1, NFKBIL1, PUF60, DDX41, ACIN1, SRRM2, LUC7L2 [hu.MAP3]